Tricarboxylic acid cycle in Candidatus Accumulibacter phosphatis

Class: Carbohydrate metabolism. Proteins placed by automatic annotation (unreviewed entries).

Sub-pathway: isocitrate from oxaloacetate
Step 1 of 2: citrate synthase (unknown stereospecificity) (EC 2.3.3.16); citrate (Si)-synthase (EC 2.3.3.1). Genes: ACCUM_3958 (A0A5S4EN74), ACCUM_3369 (A0A5S4EPA2)
  oxaloacetate + acetyl-CoA + H2O = citrate + CoA + H(+) [RHEA:16845]
Step 1 of 2: citrate synthase (unknown stereospecificity) (EC 2.3.3.16); citrate (Si)-synthase (EC 2.3.3.1); 2-methylcitrate synthase (EC 2.3.3.5). Genes: ACCUM_2573 (A0A5S4ER62)
  oxaloacetate + acetyl-CoA + H2O = citrate + CoA + H(+) [RHEA:16845]
  propanoyl-CoA + oxaloacetate + H2O = (2S,3S)-2-methylcitrate + CoA + H(+) [RHEA:23780]
Step 2 of 2: aconitate hydratase (EC 4.2.1.3). Genes: ACCUM_0241 (A0A5S4EGW6)
  citrate = D-threo-isocitrate [RHEA:10336]
Step 2 of 2: aconitate hydratase (EC 4.2.1.3); 2-methylisocitrate dehydratase (EC 4.2.1.99). Genes: ACCUM_2991 (A0A5S4EQ30)
  citrate = D-threo-isocitrate [RHEA:10336]
  (2S,3R)-3-hydroxybutane-1,2,3-tricarboxylate = 2-methyl-cis-aconitate + H2O [RHEA:17941]

Sub-pathway: succinate from succinyl-CoA (ligase route)
Step 1 of 1: succinate--CoA ligase (ADP-forming) (EC 6.2.1.5); succinate--CoA ligase (GDP-forming) (EC 6.2.1.4). Genes: sucC (ACCUM_1023, A0A5S4EGN4), sucD (ACCUM_0610, A0A5S4EK26)
  succinate + ATP + CoA = succinyl-CoA + ADP + phosphate [RHEA:17661]
  GTP + succinate + CoA = succinyl-CoA + GDP + phosphate [RHEA:22120]

Sub-pathway: fumarate from succinate (eukaryal route)
Step 1 of 1: succinate dehydrogenase (EC 1.3.5.1). Genes: ACCUM_3366 (A0A5S4F8V9)
  a quinone + succinate = fumarate + a quinol [RHEA:40523]

Not placed at a step:
Other members. Genes: ACCUM_3365 (A0A5S4EPH7)
